AGORA2 Salinibacterium amurskyense DSM 16400: genome-scale metabolic model of Salinibacterium amurskyense DSM 16400 (version 2.01)
AGORA2 reconstructs the metabolism of human-associated microbes: drafts from KBase/ModelSEED refined with the DEMETER pipeline (Heinken et al. 2023, PMID 36658342).

The model has 1134 reactions, 1064 metabolites and 731 genes. Metabolites by compartment: cytosol 958, extracellular space 106.

Subsystems (reactions, genes):
- Glycerophospholipid metabolism: 131, 22
- Fatty acid synthesis: 118, 19
- Transport, extracellular: 115, 120
- Exchange/demand reaction: 115, 101
- Cell wall biosynthesis: 49, 13
- Nucleotide interconversion: 48, 26
- Valine, leucine, and isoleucine metabolism: 39, 30
- Glycolysis/gluconeogenesis: 25, 34
- Pentose phosphate pathway: 23, 25
- Folate metabolism: 20, 13
- Ubiquinone and other terpenoid-quinone biosynthesis: 19, 5
- Arginine and proline metabolism: 18, 15
- Peptide metabolism: 18, 6
- Terpenoid backbone biosynthesis: 18, 8
- Citric acid cycle: 17, 12
- Glycine, serine, alanine, and threonine metabolism: 16, 19
- Histidine metabolism: 16, 21
- NAD metabolism: 15, 10
- Tryptophan metabolism: 13, 14
- Fructose and mannose metabolism: 13, 19
- Pyruvate metabolism: 12, 19
- Methionine and cysteine metabolism: 12, 13
- Vitamin B2 metabolism: 12, 11
- Purine synthesis: 11, 12
- Reactions with no subsystem: 11, 17
- Phenylalanine metabolism: 11, 13
- Pyrimidine catabolism: 11, 5
- Vitamin B6 metabolism: 10, 7
- Purine catabolism: 10, 8
- CoA synthesis: 10, 9
- Aminosugar metabolism: 10, 11
- Glutamate metabolism: 9, 12
- Vitamin B12 metabolism: 9, 0
- Alanine and aspartate metabolism: 9, 11
- Pyrimidine synthesis: 9, 12
- Heme synthesis: 9, 9
- Butanoate metabolism: 8, 12
- Propanoate metabolism: 8, 14
- Fatty acid oxidation: 8, 6
- Tyrosine metabolism: 7, 12
- Starch and sucrose metabolism: 7, 9
- Galactose metabolism: 7, 12
- Thiamine metabolism: 7, 9
- Pentose and glucuronate interconversions: 6, 7
- Urea cycle: 6, 8
- Lysine metabolism: 6, 4
- Unassigned: 5, 4
- Beta-alanine metabolism: 4, 7
- Plant polysaccharide degradation: 4, 3
- Glyoxylate and dicarboxylate metabolism: 4, 7
- Inositol phosphate metabolism: 4, 3
- Glutathione metabolism: 3, 7
- Cholesterol metabolism: 3, 2
- Nucleotide salvage pathway: 3, 3
- ROS detoxification: 3, 5
- Others: 2, 3
- Nucleotide sugar metabolism: 2, 2
- tRNA Charging: 2, 2
- Ascorbate and aldarate metabolism: 2, 1
- Carbon fixation pathways in prokaryotes: 1, 2
- Biotin metabolism: 1, 1
- Aminobenzoate degradation: 1, 1
- Tetrahydrobiopterin metabolism: 1, 1
- Miscellaneous: 1, 1
- Biosynthesis of siderophore group nonribosomal peptides: 1, 1
- Squalene and cholesterol synthesis: 1, 1
- Benzoate degradation: 1, 1
- Oxidative phosphorylation: 1, 1
- Lipoate metabolism: 1, 1
- Lipopolysaccharide biosynthesis: 1, 1
- Sulfur metabolism: 1, 4